Polypeptide chain elongation in Thermolongibacillus altinsuensis

Class: Protein biosynthesis. Proteins placed by automatic annotation (unreviewed entries).

Other members. Genes: efp (EDD69_10829, A0A4R1QLB5)
